Pathway: DNA replication - Phocoena phocoena (harbor porpoise)
KEGG pathway pphc03030
Organism: Phocoena phocoena (harbor porpoise) (Eukaryotes > Animals > Mammals > Artiodactyla)
Projected from a reference pathway through KEGG orthologs, so not all of it need apply to this organism.
Only part of this genome's gene assignments is listed here.
Class: Genetic Information Processing > Replication and repair

[Genes]
MCM5 (136130363): DNA replication licensing factor MCM5 [K02209; EC 5.6.2.3]
MCM7 (136134399): DNA replication licensing factor MCM7 [K02210; EC 5.6.2.3]
MCM4 (136137065): DNA replication licensing factor MCM4 [K02212; EC 5.6.2.3]
POLA1 (136142411): DNA polymerase alpha subunit A [K02320; EC 2.7.7.7]
POLA2 (136126591): DNA polymerase alpha subunit B [K02321]
POLE (136133016): DNA polymerase epsilon subunit 1 [K02324; EC 2.7.7.7]
POLE2 (136118144): DNA polymerase epsilon subunit 2 [K02325; EC 2.7.7.7]
POLE3 (136124691): DNA polymerase epsilon subunit 3 [K02326; EC 2.7.7.7]
POLD1 (136140429): DNA polymerase delta subunit 1 [K02327; EC 2.7.7.7]
POLD2 (136128027): DNA polymerase delta subunit 2 [K02328]
MCM2 (136128847): DNA replication licensing factor MCM2 [K02540; EC 5.6.2.3]
MCM3 (136128719): DNA replication licensing factor MCM3 [K02541; EC 5.6.2.3]
MCM6 (136125596): DNA replication licensing factor MCM6 [K02542; EC 5.6.2.3]
PRIM1 (136130832): DNA primase small subunit [K02684; EC 2.7.7.102]
PRIM2 (136129034): DNA primase large subunit [K02685]
SSBP1 (136128191): single-strand DNA-binding protein [K03111]
RNASEH1 (136133759): ribonuclease HI [K03469; EC 3.1.26.4]
POLD3 (136126754): DNA polymerase delta subunit 3 [K03504]
POLD4 (136127309): DNA polymerase delta subunit 4 [K03505]
POLE4 (136134077): DNA polymerase epsilon subunit 4 [K03506; EC 2.7.7.7]
FEN1 (136126612): flap endonuclease-1 [K04799; EC 3.1.-.-]
PCNA (136135651): proliferating cell nuclear antigen [K04802]
RPA1 (136138254): replication factor A1 [K07466]
RPA3 (136128430): replication factor A3 [K10740]
RPA4 (136143093): replication factor A4 [K10741]
DNA2 (136136248): DNA replication ATP-dependent helicase/nuclease Dna2 [K10742; EC 5.6.2.3, 3.1.-.-]
RNASEH2A (136121033): ribonuclease H2 subunit A [K10743; EC 3.1.26.4]
RNASEH2B (136137441): ribonuclease H2 subunit B [K10744]
RNASEH2C (136127497): ribonuclease H2 subunit C [K10745]
LIG1 (136140426): DNA ligase 1 [K10747; EC 6.5.1.1, 6.5.1.6, 6.5.1.7]
RFC1 (136123198): replication factor C subunit 1 [K10754]
RFC4 (136122845): replication factor C subunit 2/4 [K10755]
RFC2 (136134843): replication factor C subunit 2/4 [K10755]
RFC5 (136132869): replication factor C subunit 3/5 [K10756]
RFC3 (136137598): replication factor C subunit 3/5 [K10756]
